One subsystem of AGORA2 Prevotella conceptionensis 9403948, a genome-scale metabolic model of Prevotella conceptionensis 9403948, version 2.01: 3 reactions and 5 genes.
Reactions are grouped by the subsystem they have in other AGORA2 strains.

1. Acetyl Coenzyme A Carboxylase, EC 6.4.1.2
   Acetyl-CoA + ATP + Bicarbonate -> ADP + H+ + Malonyl-CoA + phosphate  (cytoplasm)
   Genes: g.25401.CDS.250

2. Malonyl Coenzyme A-Acp Transacylase, EC 2.3.1.85
   acyl carrier protein + Malonyl-CoA <-> CoA + Malonyl-[acyl-carrier protein]  (cytoplasm)
   Genes: g.25401.CDS.2421

3. Acetyl Coenzyme A Acp Transacylase, EC 2.3.1.38
   acyl carrier protein + Acetyl-CoA <-> Acetyl-ACP + CoA  (cytoplasm)
   Genes: g.25401.CDS.3698 and (g.25401.CDS.223 or g.25401.CDS.679)

Subsystem: Fatty acid oxidation